L-cysteine biosynthesis in Psychrobacter aquaticus CMS 56

Class: Amino-acid biosynthesis. Proteins placed by automatic annotation (unreviewed entries).

Sub-pathway: L-cysteine from L-serine
Step 1 of 2: serine O-acetyltransferase (EC 2.3.1.30). Genes: M917_0018 (U4TF55)
  L-serine + acetyl-CoA = O-acetyl-L-serine + CoA [RHEA:24560]
Step 2 of 2: cysteine synthase (EC 2.5.1.47). Genes: M917_1653 (U4T5D7)
  O-acetyl-L-serine + hydrogen sulfide = L-cysteine + acetate [RHEA:14829]
